Dimethylallyl diphosphate biosynthesis in Lautropia dentalis

Class: Isoprenoid biosynthesis. Proteins placed by automatic annotation (unreviewed entries).

Sub-pathway: dimethylallyl diphosphate from (2E)-4-hydroxy-3-methylbutenyl diphosphate
Step 1 of 1: 4-hydroxy-3-methylbut-2-enyl diphosphate reductase (EC 1.17.7.4). Genes: ispH (EHV23_05785, A0A426FSQ3)
  isopentenyl diphosphate + 2 oxidized [2Fe-2S]-[ferredoxin] + H2O = (2E)-4-hydroxy-3-methylbut-2-enyl diphosphate + 2 reduced [2Fe-2S]-[ferredoxin] + 2 H(+) [RHEA:24488]
  dimethylallyl diphosphate + 2 oxidized [2Fe-2S]-[ferredoxin] + H2O = (2E)-4-hydroxy-3-methylbut-2-enyl diphosphate + 2 reduced [2Fe-2S]-[ferredoxin] + 2 H(+) [RHEA:24825]
